Organism: Paracoccus limosus. Proteins placed by automatic annotation (unreviewed entries).

Sub-pathway: UDP from UMP (UMPK route)
Step 1 of 1: UMP kinase (EC 2.7.4.22). Genes: pyrH (GL279_06445, A0A844H444)
  UMP + ATP = UDP + ADP [RHEA:24400]

Sub-pathway: CTP from UDP
Step 2 of 2: CTP synthase (glutamine hydrolyzing) (EC 6.3.4.2). Genes: pyrG (GL279_04215, A0A844GYP7)
  UTP + L-glutamine + ATP + H2O = CTP + L-glutamate + ADP + phosphate + 2 H(+) [RHEA:26426]
  L-glutamine + H2O = L-glutamate + NH4(+) [RHEA:15889]
  UTP + NH4(+) + ATP = CTP + ADP + phosphate + 2 H(+) [RHEA:16597]

Pathway: CTP biosynthesis via de novo pathway (pyrimidine metabolism) in Paracoccus limosus.
